Biotin metabolism - Pleomorphomonas sp. SM30
KEGG pathway pleo00780
Organism: Pleomorphomonas sp. SM30 (Prokaryotes > Bacteria > Alphaproteobacteria > Pleomorphomonas)
The steps and any description are KEGG's general ones. This genome's genes are matched to them by orthology.
Class: Metabolism > Metabolism of cofactors and vitamins

[Pimeloyl-ACP biosynthesis, BioC-BioH pathway, malonyl-ACP => pimeloyl-ACP (module M00572, partly present)]
1. Malonyl-[acyl-carrier protein] => Malonyl-[acp] methyl ester. Reaction R09543. No gene is listed for this step.
2. Malonyl-[acp] methyl ester => 3-Ketoglutaryl-[acp] methyl ester. Malonyl-[acp] methyl ester + Malonyl-[acyl-carrier protein] <=> 3-Ketoglutaryl-[acp] methyl ester + CO2 + Acyl-carrier protein (R10115, EC 2.3.1.179, 2.3.1.41). Catalysed by 3-oxoacyl-[acyl-carrier-protein] synthase I: fabB (OHA_1_03259); 3-oxoacyl-[acyl-carrier-protein] synthase II: fabF (OHA_1_01066).
3. 3-Ketoglutaryl-[acp] methyl ester => 3-Hydroxyglutaryl-[acp] methyl ester. 3-Ketoglutaryl-[acp] methyl ester + NADPH + H+ <=> 3-Hydroxyglutaryl-[acp] methyl ester + NADP+ (R10116, EC 1.1.1.100). Catalysed by 3-oxoacyl-[acyl-carrier protein] reductase: fabG_1 (OHA_1_00426), linC (OHA_1_01338), fabG_2 (OHA_1_00435), fabG_5 (OHA_1_01068), fabG_3 (OHA_1_00792), fabG_4 (OHA_1_00793).
4. 3-Hydroxyglutaryl-[acp] methyl ester => Enoylglutaryl-[acp] methyl ester. 3-Hydroxyglutaryl-[acp] methyl ester <=> Enoylglutaryl-[acp] methyl ester + H2O (R10117, EC 4.2.1.59). Catalysed by 3-hydroxyacyl-[acyl-carrier-protein] dehydratase: fabZ (OHA_1_00130).
5. Enoylglutaryl-[acp] methyl ester => Glutaryl-[acp] methyl ester. Enoylglutaryl-[acp] methyl ester + NADPH + H+ <=> Glutaryl-[acp] methyl ester + NADP+ (R10118, EC 1.3.1.10). Catalysed by enoyl-[acyl-carrier protein] reductase I: fabI_2 (OHA_1_02396), fabI_3 (OHA_1_03258), fabI_1 (OHA_1_00206).
6. Glutaryl-[acp] methyl ester => 3-Ketopimeloyl-[acp] methyl ester. Glutaryl-[acp] methyl ester + Malonyl-[acyl-carrier protein] <=> 3-Ketopimeloyl-[acp] methyl ester + CO2 + Acyl-carrier protein (R10119, EC 2.3.1.179, 2.3.1.41). Catalysed by 3-oxoacyl-[acyl-carrier-protein] synthase I: fabB; 3-oxoacyl-[acyl-carrier-protein] synthase II: fabF.
7. 3-Ketopimeloyl-[acp] methyl ester => 3-Hydroxypimeloyl-[acp] methyl ester. 3-Ketopimeloyl-[acp] methyl ester + NADPH + H+ <=> 3-Hydroxypimeloyl-[acp] methyl ester + NADP+ (R10120, EC 1.1.1.100). Catalysed by 3-oxoacyl-[acyl-carrier protein] reductase: fabG_1, linC, fabG_2, fabG_5, fabG_3, fabG_4.
8. 3-Hydroxypimeloyl-[acp] methyl ester => Enoylpimeloyl-[acp] methyl ester. 3-Hydroxypimeloyl-[acp] methyl ester <=> Enoylpimeloyl-[acp] methyl ester + H2O (R10121, EC 4.2.1.59). Catalysed by 3-hydroxyacyl-[acyl-carrier-protein] dehydratase: fabZ.
9. Enoylpimeloyl-[acp] methyl ester => Pimeloyl-[acyl-carrier protein] methyl ester. Enoylpimeloyl-[acp] methyl ester + NADPH + H+ <=> Pimeloyl-[acyl-carrier protein] methyl ester + NADP+ (R10122, EC 1.3.1.10). Catalysed by enoyl-[acyl-carrier protein] reductase I: fabI_2, fabI_3, fabI_1.
10. Pimeloyl-[acyl-carrier protein] methyl ester => Pimeloyl-[acyl-carrier protein]. Reaction R09725. No gene is listed for this step.

[Further reactions]
* Pimeloyl-[acyl-carrier protein] => 8-Amino-7-oxononanoate. Pimeloyl-[acyl-carrier protein] + L-Alanine <=> 8-Amino-7-oxononanoate + Acyl-carrier protein + CO2 (R10124, EC 2.3.1.47). Catalysed by 8-amino-7-oxononanoate synthase: kbl (OHA_1_00173).
* Pimeloyl-CoA => 8-Amino-7-oxononanoate. Pimeloyl-CoA + L-Alanine <=> 8-Amino-7-oxononanoate + CoA + CO2 (R03210, EC 2.3.1.47). Catalysed by 8-amino-7-oxononanoate synthase: kbl.
* Biotin => Biotinyl-5'-AMP. ATP + Biotin <=> Diphosphate + Biotinyl-5'-AMP (R01074, EC 6.3.4.15). Catalysed by BirA family transcriptional regulator, biotin operon repressor / biotin---[acetyl-CoA-carboxylase] ligase: birA_1 (OHA_1_00315).
* Biotinyl-5'-AMP => Holo-[carboxylase]. Biotinyl-5'-AMP + Apo-[carboxylase] <=> AMP + Holo-[carboxylase] (R05145, EC 6.3.4.15). Catalysed by BirA family transcriptional regulator, biotin operon repressor / biotin---[acetyl-CoA-carboxylase] ligase: birA_1.
